One subsystem of EMBL GEMs Chryseobacterium piperi CTM, a genome-scale metabolic model of Chryseobacterium piperi CTM: 18 reactions and 12 genes.
The model file names no subsystems; reactions are grouped by the subsystem or pathway that their identifiers have in BiGG, VMH, KEGG or MetaCyc, so a group may be only a fragment of its pathway.

1. 3-hydroxyisobutyryl-CoA hydrolase, EC 3.1.2.4
   H2O + (S)-3-Hydroxyisobutyryl-CoA => CoA + H+ + 3-Hydroxy-2-methylpropanoate  (cytosol)

2. Acetolactate synthase, EC 2.2.1.6
   H+ + 2 Pyruvate => (S)-2-Acetolactate + CO2  (cytosol)
   Genes: WP_034682773.1 or (WP_034682770.1 and WP_034682773.1)

3. Ketol-acid reductoisomerase (2,3-dihydroxy-3-methylbutanoate), EC 1.1.1.86
   (R)-2,3-Dihydroxy-3-methylbutanoate + NADP+ <=> (S)-2-Acetolactate + H+ + NADPH  (cytosol)

4. Acyl CoA dehydrogenase  isobutyryl CoA, EC 1.3.99.2
   O2 + 2 Isobutyryl-CoA => 2 H2O + 2 2-Methylprop-2-enoyl-CoA  (cytosol)
   Genes: WP_034686333.1 or WP_034686608.1

5. Dihydroxy-acid dehydratase (2,3-dihydroxy-3-methylbutanoate), EC 4.2.1.9
   (R)-2,3-Dihydroxy-3-methylbutanoate => 3-Methyl-2-oxobutanoate + H2O  (cytosol)
   Genes: WP_034682775.1

6. 2-isopropylmalate synthase, EC 2.3.3.13
   3-Methyl-2-oxobutanoate + Acetyl-CoA + H2O => 3-Carboxy-3-hydroxy-4-methylpentanoate + CoA + H+  (cytosol)
   Genes: WP_051887355.1

7. 2-isopropylmalate hydratase, EC 4.2.1.33
   2-Isopropylmaleate + H2O <=> 3-Carboxy-3-hydroxy-4-methylpentanoate  (cytosol)
   Genes: WP_034686344.1 or (WP_034686341.1 and WP_034686344.1)

8. Valine transaminase, EC 2.6.1.6
   2-Oxoglutarate + L-Valine <=> 3-Methyl-2-oxobutanoate + L-Glutamate  (cytosol)
   Genes: WP_034682777.1 or WP_034687460.1

9. Isoleucine transaminase, EC 2.6.1.42
   2-Oxoglutarate + L-Isoleucine <=> (S)-3-Methyl-2-oxopentanoate + L-Glutamate  (cytosol)
   Genes: WP_034682777.1 or WP_034687460.1

10. Leucine transaminase, EC 2.6.1.67
   2-Oxoglutarate + L-Leucine <=> 4-Methyl-2-oxopentanoate + L-Glutamate  (cytosol)
   Genes: WP_034687460.1

11. Leucine transaminase (irreversible), EC 2.6.1.67
   4-Methyl-2-oxopentanoate + L-Glutamate => 2-Oxoglutarate + L-Leucine  (cytosol)
   Genes: WP_034682777.1

12. 3-isopropylmalate dehydrogenase, EC 1.1.1.85
   3-Carboxy-2-hydroxy-4-methylpentanoate + NAD+ => 3-Carboxy-4-methyl-2-oxopentanoate + H+ + NADH  (cytosol)
   Genes: WP_034686340.1

13. 2-Oxo-4-methyl-3-carboxypentanoate decarboxylation, EC 1.1.1.85
   3-Carboxy-4-methyl-2-oxopentanoate + H+ => 4-Methyl-2-oxopentanoate + CO2  (cytosol)
   Genes: WP_034686340.1 (can also be spontaneous)

14. 3-isopropylmalate dehydratase, EC 4.2.1.33
   3-Carboxy-2-hydroxy-4-methylpentanoate <=> 2-Isopropylmaleate + H2O  (cytosol)
   Genes: WP_034686344.1 or (WP_034686341.1 and WP_034686344.1)

15. L-threonine deaminase, EC 4.3.1.19
   L-Threonine => 2-Oxobutanoate + Ammonium  (cytosol)
   Genes: WP_051887225.1

16. 2-aceto-2-hydroxybutanoate synthase, EC 2.2.1.6
   2-Oxobutanoate + H+ + Pyruvate => (S)-2-Aceto-2-hydroxybutanoate + CO2  (cytosol)
   Genes: WP_034682770.1 and WP_034682773.1

17. Ketol-acid reductoisomerase (2-Acetolactate), EC 1.1.1.86
   (S)-2-Aceto-2-hydroxybutanoate + H+ + NADPH <=> (R)-2,3-Dihydroxy-3-methylpentanoate + NADP+  (cytosol)

18. Dihydroxy-acid dehydratase (2,3-dihydroxy-3-methylpentanoate), EC 4.2.1.9
   (R)-2,3-Dihydroxy-3-methylpentanoate => (S)-3-Methyl-2-oxopentanoate + H2O  (cytosol)
   Genes: WP_034682775.1

Genes: WP_034682770.1, WP_034682773.1, WP_034686333.1, WP_034686608.1, WP_034682775.1, WP_034682777.1, WP_034687460.1, WP_034686340.1, WP_034686344.1, WP_034686341.1, WP_051887355.1, WP_051887225.1

Subsystem: Valine, leucine, and isoleucine metabolism